# Arginine and proline metabolism - Puccinia striiformis f. sp. tritici (wheat yellow rust fungus)
KEGG pathway pstr00330
Organism: Puccinia striiformis f. sp. tritici (wheat yellow rust fungus) (Eukaryotes > Fungi > Basidiomycetes > Pucciniomycetes)
Projected from a reference pathway through KEGG orthologs, so not all of it need apply to this organism.
Class: Metabolism > Amino acid metabolism

[Proline metabolism (module M00972, complete in this genome)]
1) L-Ornithine <=> L-Glutamate 5-semialdehyde. L-Ornithine + 2-Oxoglutarate <=> L-Glutamate 5-semialdehyde + L-Glutamate (R00667, EC 2.6.1.13). Catalysed by ornithine--oxo-acid transaminase: Pst134EA_016002.
2) L-Glutamate 5-semialdehyde <=> (S)-1-Pyrroline-5-carboxylate. L-Glutamate 5-semialdehyde <=> (S)-1-Pyrroline-5-carboxylate + H2O (R03314). Non-enzymatic.
3) (S)-1-Pyrroline-5-carboxylate <=> L-Proline. L-Proline + NAD+ <=> (S)-1-Pyrroline-5-carboxylate + NADH + H+ (R01248, EC 1.5.1.2). Catalysed by pyrroline-5-carboxylate reductase: Pst134EA_019488. Alternatively: L-Proline + NADP+ <=> (S)-1-Pyrroline-5-carboxylate + NADPH + H+ (R01251, EC 1.5.1.2). Catalysed by pyrroline-5-carboxylate reductase: Pst134EA_019488.
4) L-Proline => (S)-1-Pyrroline-5-carboxylate. L-Proline + Quinone <=> (S)-1-Pyrroline-5-carboxylate + Hydroquinone (R01253, EC 1.5.5.2). Catalysed by proline dehydrogenase: Pst134EA_025596.

[Proline biosynthesis, glutamate => proline (module M00015, complete in this genome)]
1) L-Glutamate => L-Glutamyl 5-phosphate. ATP + L-Glutamate <=> ADP + L-Glutamyl 5-phosphate (R00239, EC 2.7.2.11). Catalysed by glutamate 5-kinase: Pst134EA_027140, Pst134EA_027144.
2) L-Glutamyl 5-phosphate => L-Glutamate 5-semialdehyde. L-Glutamate 5-semialdehyde + Orthophosphate + NADP+ <=> L-Glutamyl 5-phosphate + NADPH + H+ (R03313, EC 1.2.1.41). Catalysed by glutamate-5-semialdehyde dehydrogenase: Pst134EA_015078.
3) L-Glutamate 5-semialdehyde <=> (S)-1-Pyrroline-5-carboxylate. L-Glutamate 5-semialdehyde <=> (S)-1-Pyrroline-5-carboxylate + H2O (R03314). Non-enzymatic.
4) (S)-1-Pyrroline-5-carboxylate <=> L-Proline. Reaction R01251 (Pst134EA_019488), as in step 3 of module M00972.

[Polyamine biosynthesis, arginine => ornithine => putrescine (module M00134, complete in this genome)]
1) L-Arginine => L-Ornithine. L-Arginine + H2O <=> L-Ornithine + Urea (R00551, EC 3.5.3.1). Catalysed by arginase: Pst134EA_011242.
2) L-Ornithine => Putrescine. L-Ornithine <=> Putrescine + CO2 (R00670, EC 4.1.1.17). Catalysed by ornithine decarboxylase: Pst134EA_021287.

[Further reactions]
* S-Adenosyl-L-methionine => S-Adenosylmethioninamine. S-Adenosyl-L-methionine + H+ <=> S-Adenosylmethioninamine + CO2 (R00178, EC 4.1.1.50). Catalysed by S-adenosylmethionine decarboxylase: Pst134EA_020981.
* S-Adenosylmethioninamine + Putrescine => Spermidine. S-Adenosylmethioninamine + Putrescine <=> 5'-Methylthioadenosine + Spermidine (R01920, EC 2.5.1.16). Catalysed by spermidine synthase / saccharopine dehydrogenase (NADP+, L-glutamate-forming): Pst134EA_009050.
* N4-Acetylaminobutanal => 4-Acetamidobutanoate. N4-Acetylaminobutanal + NAD+ + H2O <=> 4-Acetamidobutanoate + NADH + H+ (R05050, EC 1.2.1.3). Catalysed by aldehyde dehydrogenase (NAD+): Pst134EA_004723, Pst134EA_004724, Pst134EA_009153, Pst134EA_020715, Pst134EA_026680, Pst134EA_026681; aldehyde dehydrogenase family 7 member A1: Pst134EA_000687.
* L-Glutamate 5-semialdehyde => L-Glutamate. L-Glutamate 5-semialdehyde + NADP+ + H2O <=> L-Glutamate + NADPH + H+ (R13148, EC 1.2.1.88). Catalysed by 1-pyrroline-5-carboxylate dehydrogenase: Pst134EA_011187, Pst134EA_011194.
* 4-Aminobutyraldehyde => 4-Aminobutanoate. 4-Aminobutyraldehyde + NADP+ + H2O <=> 4-Aminobutanoate + NADPH + H+ (R01986, EC 1.2.1.3). Catalysed by aldehyde dehydrogenase (NAD+): Pst134EA_004723, Pst134EA_004724, Pst134EA_009153, Pst134EA_020715, Pst134EA_026680, Pst134EA_026681; aldehyde dehydrogenase family 7 member A1: Pst134EA_000687.
* 4-Aminobutyraldehyde => 4-Aminobutanoate. 4-Aminobutyraldehyde + NAD+ + H2O <=> 4-Aminobutanoate + NADH + H+ (R02549, EC 1.2.1.3). Catalysed by aldehyde dehydrogenase (NAD+): Pst134EA_004723, Pst134EA_004724, Pst134EA_009153, Pst134EA_020715, Pst134EA_026680, Pst134EA_026681; aldehyde dehydrogenase family 7 member A1: Pst134EA_000687.
* L-Glutamate 5-semialdehyde => L-Glutamate. L-Glutamate 5-semialdehyde + NAD+ + H2O <=> L-Glutamate + NADH + H+ (R00245, EC 1.2.1.88). Catalysed by 1-pyrroline-5-carboxylate dehydrogenase: Pst134EA_011187, Pst134EA_011194.
* (S)-1-Pyrroline-5-carboxylate => L-Glutamate. (S)-1-Pyrroline-5-carboxylate + NAD+ + 2 H2O <=> L-Glutamate + NADH + H+ (R00707, EC 1.2.1.88). Catalysed by 1-pyrroline-5-carboxylate dehydrogenase: Pst134EA_011187, Pst134EA_011194.
* L-1-Pyrroline-3-hydroxy-5-carboxylate => Hydroxyproline. Hydroxyproline + NAD+ <=> L-1-Pyrroline-3-hydroxy-5-carboxylate + NADH + H+ (R03291, EC 1.5.1.2). Catalysed by pyrroline-5-carboxylate reductase: Pst134EA_019488.
* L-1-Pyrroline-3-hydroxy-5-carboxylate => Hydroxyproline. Hydroxyproline + NADP+ <=> L-1-Pyrroline-3-hydroxy-5-carboxylate + NADPH + H+ (R03293, EC 1.5.1.2). Catalysed by pyrroline-5-carboxylate reductase: Pst134EA_019488.
* L-4-Hydroxyglutamate semialdehyde => L-erythro-4-Hydroxyglutamate. L-erythro-4-Hydroxyglutamate + NADH + H+ <=> L-4-Hydroxyglutamate semialdehyde + NAD+ + H2O (R05051, EC 1.2.1.88). Catalysed by 1-pyrroline-5-carboxylate dehydrogenase: Pst134EA_011187, Pst134EA_011194.
* L-erythro-4-Hydroxyglutamate => (4R)-4-Hydroxy-2-oxoglutarate. L-erythro-4-Hydroxyglutamate + 2-Oxoglutarate <=> (4R)-4-Hydroxy-2-oxoglutarate + L-Glutamate (R05052, EC 2.6.1.1). Catalysed by aspartate aminotransferase, cytoplasmic: Pst134EA_002410; aspartate aminotransferase, mitochondrial: Pst134EA_007643, Pst134EA_033254, Pst134EA_033255.
* L-1-Pyrroline-3-hydroxy-5-carboxylate => L-erythro-4-Hydroxyglutamate. L-1-Pyrroline-3-hydroxy-5-carboxylate + NAD+ + 2 H2O <=> L-erythro-4-Hydroxyglutamate + NADH + H+ (R04444, EC 1.2.1.88). Catalysed by 1-pyrroline-5-carboxylate dehydrogenase: Pst134EA_011187, Pst134EA_011194.
* L-1-Pyrroline-3-hydroxy-5-carboxylate => L-erythro-4-Hydroxyglutamate. L-1-Pyrroline-3-hydroxy-5-carboxylate + NADP+ + 2 H2O <=> L-erythro-4-Hydroxyglutamate + NADPH + H+ (R04445, EC 1.2.1.88). Catalysed by 1-pyrroline-5-carboxylate dehydrogenase: Pst134EA_011187, Pst134EA_011194.
* D-Proline => 1-Pyrroline-2-carboxylate. D-Proline + Oxygen <=> 1-Pyrroline-2-carboxylate + Hydrogen peroxide (R02894, EC 1.4.3.3). Catalysed by D-amino-acid oxidase: Pst134EA_019548.
* Peptide => L-Proline. Peptide + H2O <=> L-Proline + Peptide (R00135, EC 3.4.11.5). Catalysed by proline iminopeptidase: Pst134EA_029492; cytosol aminopeptidase: Pst134EA_004912.

[Modules complete in this genome]
* Polyamine biosynthesis, arginine => ornithine => putrescine (M00134)
* Proline biosynthesis, glutamate => proline (M00015)
* Proline degradation, proline => glutamate (M00970)
* Proline metabolism (M00972)
